EMBL GEMs Streptomyces nanshensis SCSIO 10429: Transport
Organism: Streptomyces nanshensis SCSIO 10429
77 reactions and 86 genes.
The model file names no subsystems; reactions are grouped by the subsystem or pathway that their identifiers have in BiGG, VMH, KEGG or MetaCyc, so a group may be only a fragment of its pathway.

1. 2  hydroxymethyl phenol transport inout via proton symport
   H+ [extracellular space] + 2 Hydroxymethyl phenol [extracellular space] <=> H+ [cytosol] + 2 Hydroxymethyl phenol [cytosol]

2. 5 Methylthio D ribose transport inout via proton symport
   5-Methylthio-D-ribose [extracellular space] + H+ [extracellular space] <=> 5-Methylthio-D-ribose [cytosol] + H+ [cytosol]

3. L arabinitol transport via passive diffusion
   L Arabinitol [extracellular space] <=> L Arabinitol [cytosol]

4. ACYSBMNt
   Acetyl-cystine-bimane [cytosol] <=> Acetyl-cystine-bimane [extracellular space]

5. Adenosine transport in via proton symport
   Adenosine [extracellular space] + H+ [extracellular space] => Adenosine [cytosol] + H+ [cytosol]
   Genes: WP_070015900.1

6. L-arabinose transport via ABC system, EC 3.6.3.17
   ATP [cytosol] + H2O [cytosol] + L-Arabinose [extracellular space] => ADP [cytosol] + L-Arabinose [cytosol] + H+ [cytosol] + Phosphate [cytosol]
   Genes: WP_070019156.1 and WP_070020079.1 and WP_079132704.1

7. L-arabinose transport via proton symport
   L-Arabinose [extracellular space] + H+ [extracellular space] <=> L-Arabinose [cytosol] + H+ [cytosol]
   Genes: WP_070020524.1

8. Arbutin transport via PEPPyr PTS
   Phosphoenolpyruvate [cytosol] + Arbutin [extracellular space] => Arbutin 6-phosphate [cytosol] + Pyruvate [cytosol]

9. L aspartate reversible transport via proton symport
   L-Aspartate [extracellular space] + H+ [extracellular space] <=> L-Aspartate [cytosol] + H+ [cytosol]
   Genes: WP_079132062.1

10. Beta Alanine transport in via proton symport
   Beta-Alanine [extracellular space] + H+ [extracellular space] => Beta-Alanine [cytosol] + H+ [cytosol]
   Genes: WP_070020474.1

11. BMNt
   Bimane [cytosol] <=> Bimane [extracellular space]

12. Butanesulfonate transport via ABC system
   ATP [cytosol] + H2O [cytosol] + Butanesulfonate [extracellular space] => ADP [cytosol] + H+ [cytosol] + Phosphate [cytosol] + Butanesulfonate [cytosol]

13. Calcium efflux  via ABC system, EC 3.6.3, 3.6.3.8
   ATP [cytosol] + Calcium [cytosol] + H2O [cytosol] => ADP [cytosol] + H+ [cytosol] + Phosphate [cytosol] + Calcium [extracellular space]
   Genes: WP_070019805.1

14. Cobalt (Co+2) transport via diffusion (extracellular to cytoplasm)
   Co2+ [cytosol] <=> Co2+ [extracellular space]
   Genes: WP_070020815.1

15. Cytosine transport in via proton symport
   Cytosine [extracellular space] + H+ [extracellular space] => Cytosine [cytosol] + H+ [cytosol]
   Genes: WP_070015900.1

16. Dihydroxyacetone transport via facilitated diffusion
   Dihydroxyacetone [extracellular space] <=> Dihydroxyacetone [cytosol]

17. Ethanolamine transport inout via proton symport
   Ethanolamine [extracellular space] + H+ [extracellular space] => Ethanolamine [cytosol] + H+ [cytosol]
   Genes: WP_070015217.1

18. Ethanesulfonate transport via ABC system
   ATP [cytosol] + H2O [cytosol] + Ethanesulfonate [extracellular space] => ADP [cytosol] + H+ [cytosol] + Phosphate [cytosol] + Ethanesulfonate [cytosol]

19. Iron (II) transport via ABC system
   ATP [cytosol] + H2O [cytosol] + Fe2+ [extracellular space] => ADP [cytosol] + Fe2+ [cytosol] + H+ [cytosol] + Phosphate [cytosol]
   Genes: WP_070016186.1 or (WP_070015616.1 and WP_079131885.1)

20. Iron (III) transport via ABC system, EC 3.6.3.30
   ATP [cytosol] + H2O [cytosol] + Fe3+ [extracellular space] => ADP [cytosol] + Fe3+ [cytosol] + H+ [cytosol] + Phosphate [cytosol]
   Genes: WP_070015616.1 and WP_079131885.1

21. Ferric iron uptake, plasma membrane
   Fe3+ [extracellular space] => Fe3+ [cytosol]
   Genes: WP_070018417.1 and WP_070019907.1 and WP_079132400.1

22. D-fructose transport in via proton symport (periplasm)
   D-Fructose [periplasm] + H+ [periplasm] => D-Fructose [cytosol] + H+ [cytosol]
   Genes: WP_070015453.1

23. Fumarate reversible transport via symport
   Fumarate [extracellular space] + H+ [extracellular space] <=> Fumarate [cytosol] + H+ [cytosol]
   Genes: WP_070019843.1

24. D-galactonate transport via proton symport, reversible
   D-Galactonate [extracellular space] + H+ [extracellular space] <=> D-Galactonate [cytosol] + H+ [cytosol]
   Genes: WP_079131992.1

25. D galactose transport in via proton symport
   D-Galactose [extracellular space] + H+ [extracellular space] => D-Galactose [cytosol] + H+ [cytosol]
   Genes: WP_070020524.1 or WP_079132176.1

26. D-glucosamine transport via PEP:Pyr PTS
   Phosphoenolpyruvate [cytosol] + D-Glucosamine [extracellular space] => D-Glucosamine 6-phosphate [cytosol] + Pyruvate [cytosol]
   Genes: WP_070014872.1 and WP_070020459.1 and WP_070020460.1

27. D gluconate transport via proton symport
   H+ [extracellular space] + D Gluconate [extracellular space] => H+ [cytosol] + D Gluconate [cytosol]
   Genes: WP_070020749.1

28. D-gluconate transport via proton symport, reversible
   D-Gluconate [extracellular space] + H+ [extracellular space] <=> D-Gluconate [cytosol] + H+ [cytosol]
   Genes: WP_070014459.1 or WP_070020749.1

29. L-glutamine transport via ABC system, EC 3.6.3.21
   ATP [cytosol] + H2O [cytosol] + L-Glutamine [extracellular space] => ADP [cytosol] + L-Glutamine [cytosol] + H+ [cytosol] + Phosphate [cytosol]
   Genes: (WP_070015607.1 and WP_070015788.1 and WP_070017988.1) or (WP_070016966.1 and WP_070017989.1 and WP_079132637.1)

30. L-glutamate transport via ABC system, EC 3.6.3.21
   ATP [cytosol] + H2O [cytosol] + L-Glutamate [extracellular space] => ADP [cytosol] + L-Glutamate [cytosol] + H+ [cytosol] + Phosphate [cytosol]
   Genes: WP_070017988.1 and WP_070019723.1

31. L glutamate transport via proton symport  reversible
   L-Glutamate [extracellular space] + H+ [extracellular space] <=> L-Glutamate [cytosol] + H+ [cytosol]
   Genes: WP_079132062.1

32. Glucan transport via ATP transporter
   ATP [cytosol] + H2O [cytosol] + Beta-1,3/1,4-glucan (Barley, n=6, Glc beta1->3,4 Glc) [extracellular space] => ADP [cytosol] + H+ [cytosol] + Phosphate [cytosol] + Beta-1,3/1,4-glucan (Barley, n=6, Glc beta1->3,4 Glc) [cytosol]

33. Glucan transport via ATP transporter
   ATP [cytosol] + H2O [cytosol] + Beta-1,3/1,4-glucan (Barley, n=4, Glc beta1->3,4 Glc) [extracellular space] => ADP [cytosol] + H+ [cytosol] + Phosphate [cytosol] + Beta-1,3/1,4-glucan (Barley, n=4, Glc beta1->3,4 Glc) [cytosol]

34. Na+/glutamate symport
   L-Glutamate [extracellular space] + Sodium [extracellular space] => L-Glutamate [cytosol] + Sodium [cytosol]
   Genes: WP_079132062.1

35. Glycine betaine transport via proton symport, reversible
   Glycine betaine [extracellular space] + H+ [extracellular space] <=> Glycine betaine [cytosol] + H+ [cytosol]
   Genes: WP_070017631.1

36. Sn-Glycerol 3-phosphate transport via ABC system, EC 3.6.3.20
   ATP [cytosol] + H2O [cytosol] + Glycerol 3-phosphate [extracellular space] => ADP [cytosol] + Glycerol 3-phosphate [cytosol] + H+ [cytosol] + Phosphate [cytosol]
   Genes: (WP_070016502.1 and WP_070017881.1 and WP_070019160.1 and WP_079132325.1) or (WP_070017755.1 and WP_070018176.1 and WP_070018240.1 and WP_079132704.1)

37. Glycerol transport via uniport (facilitated diffusion)
   Glycerol [extracellular space] => Glycerol [cytosol]
   Genes: WP_070018313.1

38. Hexanesulfonate transport via ABC system
   ATP [cytosol] + H2O [cytosol] + Hexanesulfonate [extracellular space] => ADP [cytosol] + H+ [cytosol] + Phosphate [cytosol] + Hexanesulfonate [cytosol]

39. Hydroquinone transport inout via proton symport
   H+ [extracellular space] + Hydroquinone [extracellular space] <=> H+ [cytosol] + Hydroquinone [cytosol]

40. Inosine transport in via proton symport
   H+ [extracellular space] + Inosine [extracellular space] => H+ [cytosol] + Inosine [cytosol]
   Genes: WP_070015900.1

41. Inositol transport in via proton symport
   H+ [extracellular space] + Myo-Inositol [extracellular space] <=> H+ [cytosol] + Myo-Inositol [cytosol]
   Genes: WP_070020524.1

42. Isethionate transport via ABC system
   ATP [cytosol] + H2O [cytosol] + Isethionate [extracellular space] => ADP [cytosol] + H+ [cytosol] + Phosphate [cytosol] + Isethionate [cytosol]

43. Lactose transport via ABC system (import)
   ATP [cytosol] + H2O [cytosol] + Lactose [extracellular space] => ADP [cytosol] + H+ [cytosol] + Lactose [cytosol] + Phosphate [cytosol]
   Genes: WP_070018239.1 and WP_070018240.1 and WP_079132704.1

44. L LACt3
   L-Lactate [cytosol] + H+ [extracellular space] => H+ [cytosol] + L-Lactate [extracellular space]
   Genes: WP_070018150.1

45. Laminoribiose transport via ABC-transporter
   ATP [cytosol] + H2O [cytosol] + Laminaribiose [extracellular space] => ADP [cytosol] + H+ [cytosol] + Phosphate [cytosol] + Laminaribiose [cytosol]

46. L malate reversible transport via proton symport
   H+ [extracellular space] + L-Malate [extracellular space] <=> H+ [cytosol] + L-Malate [cytosol]
   Genes: WP_070019843.1

47. Maltose transport via ABC system, EC 3.6.3.19
   ATP [cytosol] + H2O [cytosol] + Maltose [extracellular space] => ADP [cytosol] + H+ [cytosol] + Maltose [cytosol] + Phosphate [cytosol]
   Genes: WP_070017766.1 and WP_070017881.1 and WP_079132741.1

48. L-methionine transport via ABC system
   ATP [cytosol] + H2O [cytosol] + L-Methionine [extracellular space] => ADP [cytosol] + H+ [cytosol] + L-Methionine [cytosol] + Phosphate [cytosol]
   Genes: WP_070017038.1 and WP_079132124.1 and WP_079132126.1

49. Magnesium transport in/out via permease (no H+)
   Magnesium [extracellular space] => Magnesium [cytosol]
   Genes: WP_070020815.1 or WP_070020818.1

50. Manganese transport in via proton symport
   H+ [extracellular space] + Mn2+ [extracellular space] => H+ [cytosol] + Mn2+ [cytosol]
   Genes: WP_070017619.1 or WP_070019064.1

51. Sodium proton antiporter (H:NA is 2)
   Sodium [cytosol] + 2 H+ [extracellular space] => 2 H+ [cytosol] + Sodium [extracellular space]
   Genes: WP_079132408.1

52. Nickel transport via ABC system, EC 3.6.3.24
   ATP [cytosol] + H2O [cytosol] + Nickel [extracellular space] => ADP [cytosol] + H+ [cytosol] + Nickel [cytosol] + Phosphate [cytosol]

53. O-antigen unit (O5) translocase
   H+ [periplasm] + Undecaprenyl diphosphate galactose-rhamnose-mannose-abequose-acetyl [cytosol] => H+ [cytosol] + Undecaprenyl diphosphate galactose-rhamnose-mannose-abequose-acetyl [periplasm]

54. O-antigen unit (O5) translocase
   Undecaprenyl diphosphate galactose-rhamnose-mannose-abequose-acetyl [periplasm] => Undecaprenyl diphosphate galactose-rhamnose-mannose-abequose-acetyl [extracellular space]

55. Pdima translocase
   Phthiocerol dimycocerosate A (Mtb) [cytosol] => Phthiocerol dimycocerosate A (Mtb) [extracellular space]

56. Phosphate transport via ABC system, EC 3.6.3.27
   ATP [cytosol] + H2O [cytosol] + Phosphate [extracellular space] => ADP [cytosol] + H+ [cytosol] + 2 Phosphate [cytosol]
   Genes: WP_070019019.1

57. Putrescine transport via ABC system, EC 3.6.3.31
   ATP [cytosol] + H2O [cytosol] + Putrescine [extracellular space] => ADP [cytosol] + H+ [cytosol] + Phosphate [cytosol] + Putrescine [cytosol]
   Genes: (WP_070019256.1 and WP_070019257.1 and WP_070019258.1 and WP_070019259.1) or (WP_070019482.1 and WP_070019483.1 and WP_070019502.1 and WP_070019506.1)

58. SKMt2
   H+ [extracellular space] + Shikimate [extracellular space] <=> H+ [cytosol] + Shikimate [cytosol]
   Genes: WP_070018359.1

59. Spermidine transport via ABC system, EC 3.6.3.31
   ATP [cytosol] + H2O [cytosol] + Spermidine [extracellular space] => ADP [cytosol] + H+ [cytosol] + Phosphate [cytosol] + Spermidine [cytosol]
   Genes: (WP_070019256.1 and WP_070019257.1 and WP_070019258.1 and WP_070019259.1) or (WP_070019482.1 and WP_070019483.1 and WP_070019502.1 and WP_070019506.1)

60. Sulfoacetate transport via ABC system
   ATP [cytosol] + H2O [cytosol] + Sulfoacetate [extracellular space] => ADP [cytosol] + H+ [cytosol] + Phosphate [cytosol] + Sulfoacetate [cytosol]

61. L threonine reversible transport via proton symport
   H+ [extracellular space] + L-Threonine [extracellular space] <=> H+ [cytosol] + L-Threonine [cytosol]
   Genes: WP_070015343.1

62. Uracil transport in via proton symport
   H+ [extracellular space] + Uracil [extracellular space] => H+ [cytosol] + Uracil [cytosol]
   Genes: WP_070015592.1 or WP_079131924.1

63. Urate permease
   H+ [extracellular space] + Urate [extracellular space] <=> H+ [cytosol] + Urate [cytosol]
   Genes: WP_079132859.1

64. Xanthine transport in via proton symport
   H+ [extracellular space] + Xanthine [extracellular space] => H+ [cytosol] + Xanthine [cytosol]
   Genes: WP_079132859.1

65. Xylotriose ABC transport
   ATP [cytosol] + H2O [cytosol] + Xylotriose [extracellular space] => ADP [cytosol] + H+ [cytosol] + Phosphate [cytosol] + Xylotriose [cytosol]

66. D-xylose transport via ABC system
   ATP [cytosol] + H2O [cytosol] + D-Xylose [extracellular space] => ADP [cytosol] + H+ [cytosol] + Phosphate [cytosol] + D-Xylose [cytosol]
   Genes: (WP_070016368.1 and WP_079131987.1 and WP_079131988.1) or (WP_070019618.1 and WP_070019832.1 and WP_079131895.1)

67. Xylobiose ABC transport
   ATP [cytosol] + H2O [cytosol] + Xylobiose [extracellular space] => ADP [cytosol] + H+ [cytosol] + Phosphate [cytosol] + Xylobiose [cytosol]

68. D-xylose transport in via proton symport
   H+ [extracellular space] + D-Xylose [extracellular space] => H+ [cytosol] + D-Xylose [cytosol]
   Genes: WP_070020524.1

69. Cadminum transport out via antiport
   Cadmium [cytosol] + H+ [extracellular space] + Potassium [extracellular space] => H+ [cytosol] + Potassium [cytosol] + Cadmium [extracellular space]
   Genes: WP_070014373.1

70. NAKtr
   Potassium [cytosol] + Sodium [extracellular space] => Sodium [cytosol] + Potassium [extracellular space]
   Genes: WP_079132382.1

71. Potassium ABC transporter, EC 3.6.3.12
   ATP [cytosol] + H2O [cytosol] + Potassium [extracellular space] => ADP [cytosol] + H+ [cytosol] + Potassium [cytosol] + Phosphate [cytosol]
   Genes: WP_070018087.1 and WP_070018088.1 and WP_070018092.1

72. Zinc transport out via antiport
   Zinc [cytosol] + H+ [extracellular space] + Potassium [extracellular space] => H+ [cytosol] + Potassium [cytosol] + Zinc [extracellular space]
   Genes: WP_070014373.1

73. Citrate transport in via Zn complex
   Citrate [extracellular space] + H+ [extracellular space] + Zinc [extracellular space] => Citrate [cytosol] + H+ [cytosol] + Zinc [cytosol]

74. Copper transport via ABC system, EC 3.6.3.4
   ATP [cytosol] + H2O [cytosol] + Cu2+ [extracellular space] => ADP [cytosol] + Cu2+ [cytosol] + H+ [cytosol] + Phosphate [cytosol]
   Genes: WP_070018460.1

75. Copper export via ATPase, EC 3.6.3.4
   ATP [cytosol] + Cu2+ [cytosol] + H2O [cytosol] => ADP [cytosol] + H+ [cytosol] + Phosphate [cytosol] + Cu2+ [extracellular space]
   Genes: WP_070018460.1 or WP_079131985.1

76. D-ribose transport via ABC system, EC 3.6.3.17
   ATP [cytosol] + H2O [cytosol] + D-Ribose [extracellular space] => ADP [cytosol] + H+ [cytosol] + Phosphate [cytosol] + D-Ribose [cytosol]
   Genes: (WP_070019831.1 and WP_079132412.1 and WP_079132657.1) or (WP_070019617.1 and WP_070019725.1 and WP_070019726.1 and WP_079132531.1) or (WP_070019725.1 and WP_070019726.1 and WP_079132412.1 and WP_079132657.1)

77. D ribose transport out via ABC system
   ATP [cytosol] + H2O [cytosol] + D-Ribose [cytosol] => ADP [cytosol] + H+ [cytosol] + Phosphate [cytosol] + D-Ribose [extracellular space]
   Genes: WP_070019725.1 and WP_070019726.1 and WP_079132412.1 and WP_079132657.1